Organism: Antarctobacter aquimaris. Proteins placed by automatic annotation (unreviewed entries).

Member: L-rhamnose mutarotase (EC 5.1.3.32). Genes: rhaM (MAA8898_02980, A0A238KN21)
  alpha-L-rhamnose = beta-L-rhamnose [RHEA:25584]

Pathway: L-rhamnose metabolism (carbohydrate metabolism) in Antarctobacter aquimaris.
